One subsystem of Pantoea.stewartii_5_model (LanCong07/maize), a genome-scale metabolic model of Pantoea stewartii: 16 reactions.
The model file names no subsystems; reactions are grouped by the subsystem or pathway that their identifiers have in BiGG, VMH, KEGG or MetaCyc, so a group may be only a fragment of its pathway.

1. CO2 transport via diffusion (extracellular to periplasm)
   CO2 [extracellular space] <-> CO2 [periplasm]
   Genes: none (spontaneous)
   MetaNetX MNXR96810

2. H2O transport via diffusion (extracellular to periplasm)
   H2O [extracellular space] <-> H2O [periplasm]
   Genes: none (spontaneous)
   Rhea 29667, 29668; MetaNetX MNXR98641

3. Ammonia transport via diffusion (extracellular to periplasm)
   Ammonium [extracellular space] <-> Ammonium [periplasm]
   Genes: none (spontaneous)
   Rhea 28747, 28748; MetaNetX MNXR101950

Boundary reactions, extracellular space, both ways: L-alanine-D-glutamate-meso-2,6-diaminoheptanedioate; D-Alanyl-D-alanine; N-Acetyl-D-glucosamine(anhydrous)N-Acetylmuramic acid; Chloramphenicol; Doxorubicin; Fusidic acid; Hypoxanthine; Indole; Potassium; L-alanine-L-glutamate; Nitrite; L-Prolinylglycine; Tetracycline.

Subsystem: Transport, Outer Membrane Porin